A KEGG organism pathway
Organism: Cyanobium gracile (Prokaryotes > Bacteria > Cyanobacteriota > Cyanobium)
Genes are placed on KEGG's reference pathway by orthology. The organism may not use every step.

Reactions
* gamma-L-Glutamyl-L-cysteine => Glutathione. ATP + gamma-L-Glutamyl-L-cysteine + Glycine <=> ADP + Orthophosphate + Glutathione (R00497, EC 6.3.2.3). Catalysed by glutathione synthase: Cyagr_2840.
* 5-Oxoproline => L-Glutamate. ATP + 5-Oxoproline + 2 H2O <=> ADP + Orthophosphate + L-Glutamate (R00251, EC 3.5.2.9). Catalysed by 5-oxoprolinase (ATP-hydrolysing): Cyagr_1100.
* NADPH + Glutathione disulfide => NADP+ + Glutathione. 2 Glutathione + NADP+ <=> Glutathione disulfide + NADPH + H+ (R00115, EC 1.8.1.7). Catalysed by glutathione reductase (NADPH): Cyagr_1042.
* Glutathione => Glutathione disulfide. Hydrogen peroxide + 2 Glutathione <=> Glutathione disulfide + 2 H2O (R00274, EC 1.11.1.9). Catalysed by glutathione peroxidase: Cyagr_2240.
* Glutathione => Cys-Gly + L-Glutamate. Glutathione + H2O <=> Cys-Gly + L-Glutamate (R00494, EC 3.4.19.13). Catalysed by gamma-glutamyltranspeptidase / glutathione hydrolase: Cyagr_1099.
* Cys-Gly => Glycine + L-Cysteine. Cys-Gly + H2O <=> L-Cysteine + Glycine (R00899, EC 3.4.11.1, 3.4.11.2). Catalysed by leucyl aminopeptidase: Cyagr_3109; aminopeptidase N: Cyagr_0260.
* Glutathione + L-Amino acid => (5-L-Glutamyl)-L-amino acid + Cys-Gly. Glutathione + L-Amino acid <=> Cys-Gly + (5-L-Glutamyl)-L-amino acid (R01262, EC 2.3.2.2). Catalysed by gamma-glutamyltranspeptidase / glutathione hydrolase: Cyagr_1099.
* RX + Glutathione => R-S-Glutathione. RX + Glutathione <=> Halide + R-S-Glutathione (R03522, EC 2.5.1.18). Catalysed by glutathione S-transferase: Cyagr_0204, Cyagr_1020, Cyagr_2236, Cyagr_2950, Cyagr_3185.
* R-S-Glutathione => R-S-Cysteinylglycine + L-Glutamate. R-S-Glutathione + H2O <=> R-S-Cysteinylglycine + L-Glutamate (R03916, EC 2.3.2.2). Catalysed by gamma-glutamyltranspeptidase / glutathione hydrolase: Cyagr_1099.
* R-S-Cysteinylglycine => S-Substituted L-cysteine + Glycine. R-S-Cysteinylglycine + H2O <=> S-Substituted L-cysteine + Glycine (R04951, EC 3.4.11.1, 3.4.11.2). Catalysed by leucyl aminopeptidase: Cyagr_3109; aminopeptidase N: Cyagr_0260.
* NADP+ => NADPH. Isocitrate + NADP+ <=> 2-Oxoglutarate + CO2 + NADPH + H+ (R00267, EC 1.1.1.42). Catalysed by isocitrate dehydrogenase: Cyagr_2160.
* NADP+ => NADPH. 6-Phospho-D-gluconate + NADP+ <=> D-Ribulose 5-phosphate + CO2 + NADPH + H+ (R01528, EC 1.1.1.44). Catalysed by 6-phosphogluconate dehydrogenase: Cyagr_0519.
* NADP+ => NADPH. beta-D-Glucose 6-phosphate + NADP+ <=> D-Glucono-1,5-lactone 6-phosphate + NADPH + H+ (R02736, EC 1.1.1.363, 1.1.1.49). Catalysed by glucose-6-phosphate 1-dehydrogenase: Cyagr_0308.
* Putrescine => Spermidine. S-Adenosylmethioninamine + Putrescine <=> 5'-Methylthioadenosine + Spermidine (R01920, EC 2.5.1.16). Catalysed by spermidine synthase: Cyagr_0660, Cyagr_2519.
* Cadaverine => Aminopropylcadaverine. S-Adenosylmethioninamine + Cadaverine <=> 5'-Methylthioadenosine + Aminopropylcadaverine (R08359, EC 2.5.1.16). Catalysed by spermidine synthase: Cyagr_0660, Cyagr_2519.

This pathway is Glutathione metabolism - Cyanobium gracile.
KEGG pathway cgc00480
Class: Metabolism > Metabolism of other amino acids
